Pathways of neurodegeneration - multiple diseases - Castor canadensis (American beaver) (part 1 of 2)
KEGG pathway ccan05022
Organism: Castor canadensis (American beaver) (Eukaryotes > Animals > Mammals > Rodents)
Projected from a reference pathway through KEGG orthologs, so not all of it need apply to this organism.
Class: Human Diseases > Neurodegenerative disease

Neurodegeneration is generally defined as progressive, irreversible loss of neurons, which may affect either the peripheral or central nervous system (CNS). Neurodegenerative diseases (NDs) include highly debilitating illnesses, such as Alzheimer (AD), Parkinson disease (PD), amyotrophic lateral sclerosis, Huntington disease, spinocerebellar ataxias, and prion diseases (PrD). The hallmark event, which is thought to be at the root of these diseases, is the progressive accumulation of misfolded protein aggregates. Major basic processes include abnormal protein dynamics due to deficiency of the ubiquitin-proteosome-autophagy system, oxidative stress and free radical formation, endoplasmic reticulum stress, mitochondrial dysfunction and (secondary) disruptions of axonal transport.

[Interactions and regulation (reference wiring, genes placed by orthology)]
  Protein binds Uba52 group (Uba52, Rps27a, Ubb, Ubc, 109677773 [RP-S27Ae]).
  Prnp inhibits the complex of Psma6 group (Psma6, Psma2, Psma4, Psma7, Psma5, Psma1, Psma3, Psmb6, Psmb7, Psmb3, Psmb2, Psmb5, Psmb1, Psmb4, 109674794 [PSMA7]) + Psmc2 group (Psmc2, Psmc1, Psmc4, Psmc6, Psmc3, Psmc5, Psmd2, Psmd1, Psmd3, Psmd9, Psmd12, Psmd11, Psmd6, Psmd7, Psmd13, Psmd4, Psmd14, Psmd8, Adrm1, Sem1, 109681478 [PSMD1]).
  Sod1 inhibits the complex of Psma6 group + Psmc2 group.
  Snca inhibits the complex of Psma6 group + Psmc2 group.
  Amyloid beta protein 40/Amyloid beta protein 42 inhibits the complex of Psma6 group + Psmc2 group.
  Htt inhibits the complex of Psma6 group + Psmc2 group.
  Tardbp/109690879 [TARDBP] indirectly activates Psma6 group.
  Amyloid beta protein 40/Amyloid beta protein 42 activates Chrm1/Chrm3/Chrm5 and Grin1/Grin2b/Grin2c.
  Amyloid beta protein 40/Amyloid beta protein 42 indirectly activates Grm5.
  Chrm1/Chrm3/Chrm5 activates Gnaq/109699980 [GNAQ]/109700025 [GNAQ].
  Gnaq/109699980 [GNAQ]/109700025 [GNAQ] activates Plcb3 group (Plcb3, Plcb1, Plcb2, Plcg1).
  Plcb3 group activates Diacylglycerol and D-myo-Inositol 1,4,5-trisphosphate.
  Diacylglycerol activates Prkca/Prkcb/Prkcg.
  Prkca/Prkcb/Prkcg inhibits Trpc3.
  D-myo-Inositol 1,4,5-trisphosphate activates Itpr1 group (Itpr1, Itpr2, Itpr3, 109674831 [ITPR2]).
  Grm5 activates Gnaq/109699980 [GNAQ]/109700025 [GNAQ].
  Acetylcholine activates Chrm1/Chrm3/Chrm5.
  Ube2l3/Ube2l6 binds Uba52 group.
  Prnp indirectly activates Grin1/Grin2b/Grin2c.
  Psen1/Psen2 activates Itpr1 group and Ryr1/Ryr2/Ryr3.
  Vapb inhibits Atf6.
  Atf6 induces expression of Ddit3/109675714 [DDIT3], Hspa5 and Xbp1.
  Uba1/Uba7/109702067 [UBE1] binds Uba52 group.
  L-Glutamate activates Grm5, Grin1/Grin2b/Grin2c and Gria1/Gria2/Gria4.
  Pdyn activates Grin1/Grin2b/Grin2c.
  Htt has lost its interaction with Dlg4.
  Dlg4 activates Grin1/Grin2b/Grin2c.
  Prkn activates Plcb3 group.
  Htt activates Itpr1 group.
  Atxn2l/Atxn2/Atxn3 activates Itpr1 group.
  Calcium cation activates Calml4 group (Calml4, Calm3, Calml6, Calm2, Calm1, Calml5, Calml3, 109674302 [CALM], 109674958 [CALM], 109680203 [CALM], 109691756 [CALM], 109700908 [CALM]).
  Calml4 group activates Ppp3cc group (Ppp3cc, Ppp3cb, Ppp3ca, Ppp3r1, Ppp3r2).
  Ppp3cc group activates Bad by dephosphorylation.
  Bad indirectly activates Cycs/109679656 [CYC]/109690717 [CYC].
  Cycs/109679656 [CYC]/109690717 [CYC] activates Casp9.
  Casp9 activates Casp3/109678444 [CASP3].
  Sod1 inhibits Hspa5.
  Hspa5 inhibits Atf6 and Ern1.
  Ern1 activates Xbp1 and Traf2.
  Traf2 activates Map3k5.
  Map3k5 activates Map2k7.
  Map2k7 activates Mapk9/Mapk8/Mapk10 by phosphorylation.
  Xbp1 induces expression of Ddit3/109675714 [DDIT3].
  Snca inhibits Hspa5.
  Amyloid beta protein 40/Amyloid beta protein 42 activates Cacna1b group (Cacna1b, Cacna1d, Cacna1f, Cacna1s), 109674332 [CHRNA7] and Fas.
  Fas activates Fadd.
  Fadd activates Casp8.
  Casp8 activates Bid.
  Bid activates Bax and Bak1.
  Prnp inhibits Cacna1b group.
  Htt inhibits Stx1a.
  Stx1a inhibits Cacna1b group.
  Prnp inhibits Hspa5.
  Eif2s1 activates Atf4.
  Atf4 induces expression of Ddit3/109675714 [DDIT3].
  Htt activates Map3k10.
  Map3k10 activates Map2k7 by phosphorylation.
  Rotenone inhibits ND1 group (ND1, ND2, ND3, ND4, ND4L, ND5, Ndufv1, Ndufv2, Ndufv3, Ndufa1, Ndufa2, Ndufa3, Coxfa4l2, Coxfa4, Ndufa6, Ndufa7, Ndufa8, Ndufa9, Ndufa10, Ndufab1, Ndufa11, Ndufa12, Ndufa13, Ndufb2, Ndufb3, Ndufb4, Ndufb5, Ndufb6, Ndufb7, Ndufb8, Ndufb9, Ndufb10, Ndufb11, Ndufs1, Ndufs2, Ndufs3, Ndufs4, Ndufs5, Ndufs6, Ndufs7, Ndufs8, Ndufc1, Ndufc2, 109687643 [NDUFA4], 109680002 [NDUFA5], 109695224 [NDUFA5], 109686655 [NDUFB4]).
  Faslg activates Fas.
  1-Methyl-4-phenylpyridinium inhibits ND1 group.
  Pink1 inhibits ND1 group.
  Snca inhibits ND1 group.
  Tardbp/109690879 [TARDBP] inhibits ND1 group.
  Lrrk2 indirectly activates Cycs/109679656 [CYC]/109690717 [CYC].
  Htt has lost its interaction with the complex of Hip1 + Ift57 + Casp8.
  The complex of Hip1 + Ift57 + Casp8 activates Casp3/109678444 [CASP3].
  Maneb inhibits Uqcrfs1 group (Uqcrfs1, CYTB, Cyc1, Uqcrc1, Uqcrc2, Uqcrh, Uqcrb, Uqcrq, Uqcr10, Uqcr11, 109684225 [QCR10]).
  Sod1 inhibits Vdac1 and Tomm40/Tomm40l.
  Sod1 indirectly activates Superoxide/Hydrogen peroxide.
  Amyloid beta protein 40/Amyloid beta protein 42 inhibits COX3 group (COX3, COX1, COX2, Cox4i2, Cox4i1, Cox5a, Cox5b, Cox6a1, Cox6a2, Cox6b1, Cox6b2, Cox6c, Cox7a2, Cox7a1, Cox7a2l, Cox7b2, Cox7b, Cox7c, Cox8a, 109696280 [COX6B], 109699534 [COX8]).
  Htt inhibits Sdha group (Sdha, Sdhb, Sdhc, Sdhd) and Uqcrfs1 group.
  Bcl2 inhibits Vdac1.
  Htra2 inhibits Cycs/109679656 [CYC]/109690717 [CYC].
  Trap1 inhibits Cycs/109679656 [CYC]/109690717 [CYC].
  Apaf1 activates Casp9.
  Pink1 has lost its interaction with Prkn.
  Prkn has lost its interaction with Mfn1/Mfn2.
  Amyloid beta protein 40/Amyloid beta protein 42 activates Ppid.
  Amyloid beta protein 40/Amyloid beta protein 42 inhibits Hsd17b10.
  Hsd17b10 activates Vdac1 group (Vdac1, Slc25a5, Slc25a31, Slc25a4, Slc25a6, Ppif, Vdac2, Vdac3, 109700211 [VDAC2]).
  Vdac1 group indirectly activates Cycs/109679656 [CYC]/109690717 [CYC].
  Ppid activates Vdac1 group.
  Park7 has lost its interaction with Bcl2l1.
  Bcl2l1 has lost its interaction with Bax.
  Bax indirectly activates Cycs/109679656 [CYC]/109690717 [CYC].
  Prkn has lost its interaction with Bax.
  Tnf activates Tnfrsf1a/Tnfrsf1b.
  Tnfrsf1a/Tnfrsf1b activates Daxx.
  Daxx activates Map3k5.
  Map3k5 activates Map2k3 and Map2k6 by phosphorylation.
  Map2k3 activates Mapk14 group (Mapk14, Mapk13, Mapk11, Mapk12) by phosphorylation.
  Map2k6 activates Mapk14 group by phosphorylation.
  109690083 [OPTN] has lost its interaction with Map1lc3a/Map1lc3b.
  Nefl inhibits Kif5c group (Kif5c, Kif5b, Kif5a, Klc4, Klc2, Klc3, Klc1).
  The complex of Tbk1 + Tank activates Smcr8 by phosphorylation.
  The complex of Tbk1 + Tank has lost its interaction with Sqstm1.
  Sqstm1 has lost its interaction with Map1lc3a/Map1lc3b.
  Rab1a has lost its interaction with C9orf72.
  C9orf72 has lost its interaction with the complex of Ulk1/Ulk2 + Atg13 + Atg101.
  The complex of Ulk1/Ulk2 + Atg13 + Atg101 activates the complex of Becn1/Becn2 + Pik3r4 by phosphorylation.
  Ambra1 activates Becn1/Becn2 by phosphorylation.
  Htt inhibits Becn1/Becn2.
  Atxn3 has lost its interaction with Becn1/Becn2.
  Als2 has lost its interaction with Rab5a/109703335 [RAB5A].
  Als2 binds Rac1.
  Psen1 activates Gsk3b.
  Gsk3b inhibits Kif5c group by phosphorylation.
  Nefm inhibits Kif5c group.
  Nefh inhibits Kif5c group.
  Mtor inhibits Ulk1/Ulk2.
  Atg101 activates Rb1cc1 by phosphorylation.
  The complex of Becn1/Becn2 + Pik3r4 + Nrbf2 + Pik3c3 + Atg14 activates 1-Phosphatidyl-1D-myo-inositol 3-phosphate.
  1-Phosphatidyl-1D-myo-inositol 3-phosphate activates Wipi1 group (Wipi1, Wipi2, 109681398 [WIPI1_2], 109687468 [WIPI1_2]) and Zfyve1.
  Atg2a/Atg2b binds Wipi1 group.
  Calcium cation activates Ppp3cc group and Capn1/Capn2.
  Ppp3cc group activates Gsk3b.
  Gsk3b activates Mapt by phosphorylation.
  Mapt inhibits Tubal3 group (Tubal3, Tuba1a, Tuba4a, Tuba8, 109684369 [TUBA], 109690215 [TUBA], 109690218 [TUBA]) and Tubb4b group (Tubb4b, Tubb3, Tubb1, Tubb, Tubb4a, Tubb6, Tubb2b, 109697895 [TUBB], 109698939 [TUBB], 109702887 [TUBB]).
  Calml4 group activates Camk2d group (Camk2d, Camk2b, Camk2a, Camk2g).
  Camk2d group activates Mapt by phosphorylation.
  Prnp activates Gsk3b and Csnk2a2/Csnk2a1/Csnk2b.
  Csnk2a2/Csnk2a1/Csnk2b inhibits Kif5c group by phosphorylation.
  Htt activates Mapk9/Mapk8/Mapk10.
  Mapk9/Mapk8/Mapk10 inhibits Kif5c group by phosphorylation.
  Fzd1 group (Fzd1, Fzd7, Fzd2, Fzd3, Fzd4, Fzd5, Fzd8, Fzd6, Fzd10, Fzd9) activates Dvl2/Dvl1/Dvl3.
  Dvl2/Dvl1/Dvl3 inhibits Gsk3b.
  Gsk3b inhibits Ctnnb1 by phosphorylation.
  Cdk5 activates Mapt by phosphorylation.
  Sod1 inhibits Dnah5 group (Dnah5, Dnah8, Dnah17, Dnah10, Dnah1, Dnah9, Dnah14, Dnah3, Dnah11, Dnah7, Dnah6, Dnali1, Dnai1, Dnai2, Dnal1, Dnal4, 109674623 [DNAH], 109683156 [DNAH], 109700971 [DNAH]).
  Amyloid beta protein 40/Amyloid beta protein 42 activates Ager.
  Amyloid beta protein 40/Amyloid beta protein 42 indirectly activates Dkk2 group (Dkk2, Dkk4, Dkk1, 109679185 [DKK1_2_4]).
  Dkk2 group inhibits Wnt1 group (Wnt1, Wnt2b, Wnt2, Wnt3a, Wnt3, Wnt4, Wnt5a, Wnt5b, Wnt6, Wnt7a, Wnt7b, Wnt8b, Wnt8a, Wnt9a, Wnt9b, Wnt10a, Wnt10b, Wnt11, Wnt16).
  Wnt1 group activates the complex of Lrp6/Lrp5 + Fzd1 group.
  Ager activates Hras/Kras/Nras and Nox1/Cybb/Nox4.
  Nox1/Cybb/Nox4 activates Superoxide.
  Superoxide activates Rela/Nfkb1.
  Rela/Nfkb1 induces expression of Nos2, Ptgs2, Tnf, Il6, Il1a/Il1b and Csf1.
  Hras/Kras/Nras activates Araf group (Araf, Braf, Raf1, 109682021 [BRAF]).
  Araf group activates Map2k1/Map2k2 by phosphorylation.
  Map2k1/Map2k2 activates Mapk3/Mapk1 by phosphorylation.
  [Protein]-N(epsilon)-(carboxymethyl)lysine/[Protein]-N(epsilon)-(carboxyethyl)lysine/[Protein]-pyrraline activates Ager.

[Genes]
  109674302: calmodulin-alpha-like [K02183]
  109674332: neuronal acetylcholine receptor subunit alpha-7 [K04809]
  Ern1 (109674432): serine\/threonine-protein kinase\/endoribonuclease IRE1 [K08852; EC 2.7.11.1, 3.1.26.-]
  Dvl2 (109674455): segment polarity protein dishevelled homolog DVL-2 isoform X1 [K02353]
  Dlg4 (109674497): disks large homolog 4 isoform X1 [K11828]
  Kif5c (109674509): kinesin heavy chain [K10396; EC 5.6.1.3]
  109674623: dynein axonemal heavy chain [K10408]
  Grm5 (109674757): LOW QUALITY PROTEIN: metabotropic glutamate receptor 5-like [K04604]
  109674794: proteasome subunit alpha type-7-like [K02731; EC 3.4.25.1]
  Cacna1d (109674812): voltage-dependent L-type calcium channel subunit alpha-1D isoform X1 [K04851]
  109674831: inositol 1,4,5-trisphosphate receptor type 2 [K04959]
  109674958: serine/threonine-protein phosphatase with EF-hands 1-like [K02183]
  Dnah5 (109675150): dynein axonemal heavy chain [K10408]
  Tubal3 (109675180): tubulin alpha chain-like 3 [K07374]
  109675714: DNA damage-inducible transcript 3 [K04452]
  Slc25a5 (109675843): ADP/ATP translocase 2 [K05863]
  Ndufv3 (109676035): NADH dehydrogenase [ubiquinone] flavoprotein 3, mitochondrial isoform X1 [K03944]
  Uba52 (109676707): ubiquitin-60S ribosomal protein L40 isoform X1 [K02927]
  Gria4 (109676919): glutamate receptor 4 [K05200]
  Capn2 (109677038): LOW QUALITY PROTEIN: calpain-2 catalytic subunit [K03853; EC 3.4.22.53]
  Wnt3a (109677070): protein Wnt-3a [K00312]
  Fzd1 (109677487): frizzled-1 [K02432]
  Nefm (109677699): LOW QUALITY PROTEIN: neurofilament medium polypeptide [K04573]
  Nefl (109677700): neurofilament light polypeptide [K04572]
  109677773: ubiquitin-small subunit ribosomal protein S27Ae [K02977]
  Gria1 (109677813): glutamate receptor 1 [K05197]
  Gria2 (109677927): glutamate receptor 2 isoform X1 [K05198]
  Nox4 (109678002): NADPH oxidase 4 [K21423; EC 1.6.3.-]
  Bid (109678183): BH3-interacting domain death agonist isoform X1 [K04726]
  Pik3r4 (109678218): phosphoinositide 3-kinase regulatory subunit 4 [K08333; EC 2.7.11.1]
  109678444: caspase-3 [K02187; EC 3.4.22.56]
  Casp3 (109678454): caspase-3-like [K02187; EC 3.4.22.56]
  109678751: phosphatidylinositol 3,5-bisphosphate 5-phosphatase [K22913; EC 3.1.3.-]
  Dnah8 (109678840): dynein axonemal heavy chain [K10408]
  Chrm3 (109678968): muscarinic acetylcholine receptor M3 [K04131]
  Wnt7a (109679085): protein Wnt-7a-like [K00572]
  109679185: dickkopf 1/2/4 [K02165]
  Dkk2 (109679186): dickkopf 1/2/4 [K02165]
  Grin2b (109679370): glutamate receptor ionotropic, NMDA 2B [K05210]
  Il6 (109679557): interleukin-6 [K05405]
  109679656: cytochrome c [K08738]
  Gpr37 (109679762): prosaposin receptor GPR37 [K04243]
  109680002: NADH dehydrogenase (ubiquinone) 1 alpha subcomplex subunit 5 [K03949]
  Cox7b2 (109680062): cytochrome c oxidase subunit 7b [K02271]
  109680203: calmodulin-alpha-like [K02183]
  Dvl1 (109681149): segment polarity protein dishevelled homolog DVL-1 isoform X1 [K02353]
  Ube2j2 (109681155): ubiquitin-conjugating enzyme E2 J2 [K04554; EC 2.3.2.23]
  Psmb4 (109681173): proteasome subunit beta type-4 [K02736; EC 3.4.25.1]
  Psmd4 (109681222): LOW QUALITY PROTEIN: 26S proteasome non-ATPase regulatory subunit 4 [K03029]
  Axin2 (109681311): axin-2 [K04385]
  109681398: LOW QUALITY PROTEIN: WD repeat domain phosphoinositide-interacting protein 2-like [K17908]
  Slc25a31 (109681419): ADP/ATP translocase 4 [K05863]
  Psmd1 (109681474): 26S proteasome non-ATPase regulatory subunit 1 [K03032]
  109681478: 26S proteasome regulatory subunit N2 [K03032]
  Nefh (109681637): neurofilament heavy polypeptide [K04574]
  Uqcr10 (109681642): ubiquinol-cytochrome c reductase subunit 9 [K00419]
  Derl1 (109681659): derlin-1 isoform X1 [K11519]
  Trap1 (109681684): LOW QUALITY PROTEIN: heat shock protein 75 kDa, mitochondrial [K09488]
  Wnt2b (109681721): protein Wnt-2b [K00182]
  109681722: sarcoplasmic\/endoplasmic reticulum calcium ATPase 2-like [K05853; EC 7.2.2.10]
  Atp2a2 (109681743): sarcoplasmic/endoplasmic reticulum calcium ATPase 2 [K05853; EC 7.2.2.10]
  Rps27a (109681758): ubiquitin-40S ribosomal protein S27a [K02977]
  Ppp3cc (109681777): LOW QUALITY PROTEIN: serine/threonine-protein phosphatase 2B catalytic subunit gamma isoform [K04348; EC 3.1.3.16]
  Dnai1 (109681896): dynein intermediate chain 1, axonemal [K10409]
  Ndufb2 (109682016): NADH dehydrogenase [ubiquinone] 1 beta subcomplex subunit 2, mitochondrial [K03958]
  109682021: serine\/threonine-protein kinase B-raf isoform X1 [K04365; EC 2.7.11.1]
  Ndufa1 (109682051): NADH dehydrogenase [ubiquinone] 1 alpha subcomplex subunit 1 [K03945]
  Ndufa2 (109682109): NADH dehydrogenase [ubiquinone] 1 alpha subcomplex subunit 2 [K03946]
  Klc4 (109682145): kinesin light chain 4 [K10407]
  Kif5b (109682195): kinesin-1 heavy chain [K10396; EC 5.6.1.3]
  Ryr2 (109682314): LOW QUALITY PROTEIN: ryanodine receptor 2 [K04962]
  Atxn3 (109682353): ataxin-3 isoform X1 [K11863; EC 3.4.22.-]
  Psma4 (109682394): proteasome subunit alpha type-4 [K02728; EC 3.4.25.1]
  Atp5pb (109682505): ATP synthase F(0) complex subunit B1, mitochondrial [K02127]
  Ppp3cb (109682626): serine/threonine-protein phosphatase 2B catalytic subunit beta isoform isoform X1 [K04348; EC 3.1.3.16]
  C9orf72 (109682656): protein C9orf72 homolog isoform X1 [K23609]
  Dnah17 (109682687): dynein axonemal heavy chain [K10408]
  Bax (109682703): apoptosis regulator BAX [K02159]
  Fus (109682708): RNA-binding protein FUS [K13098]
  109682729: F-type H+-transporting ATPase subunit epsilon [K02135]
  Tnfrsf1a (109682791): tumor necrosis factor receptor superfamily member 1A [K03158]
  Nfkb1 (109682963): nuclear factor NF-kappa-B p105 subunit [K02580]
  109683156: dynein axonemal heavy chain [K10408]
  Cox8a (109683255): cytochrome c oxidase subunit 8 [K02273]
  Mapk3 (109683259): mitogen-activated protein kinase 3 [K04371; EC 2.7.11.24]
  Bad (109683261): bcl2-associated agonist of cell death [K02158]
  Plcb3 (109683285): 1-phosphatidylinositol 4,5-bisphosphate phosphodiesterase beta-3 [K05858; EC 3.1.4.11]
  Wnt5a (109683366): protein Wnt-5a isoform X1 [K00444]
  Wnt5b (109683371): protein Wnt-5b [K00444]
  Plcg1 (109683399): 1-phosphatidylinositol 4,5-bisphosphate phosphodiesterase gamma-1 [K01116; EC 3.1.4.11]
  Atxn2l (109683418): ataxin-2-like protein isoform X1 [K23625]
  Hspa5 (109683432): 78 kDa glucose-regulated protein [K09490; EC 5.6.1.10]
  Atp2a1 (109683479): LOW QUALITY PROTEIN: sarcoplasmic/endoplasmic reticulum calcium ATPase 1 [K05853; EC 7.2.2.10]
  Grin2c (109683576): glutamate receptor ionotropic, NMDA 2C [K05211]
  Psmb2 (109683658): proteasome subunit beta type-2 [K02734; EC 3.4.25.1]
  Als2 (109683732): alsin isoform X1 [K04575]
  Prkcb (109683738): protein kinase C beta type [K19662; EC 2.7.11.13]
  Fzd7 (109683768): frizzled-7 [K02432]
  Ndufc2 (109683797): NADH dehydrogenase (ubiquinone) 1 subunit C2 [K03968]
  Ndufb6 (109683805): LOW QUALITY PROTEIN: NADH dehydrogenase [ubiquinone] 1 beta subcomplex subunit 6 [K03962]
  Sem1 (109683819): 26S proteasome complex subunit DSS1 [K10881]
  Psmc6 (109683953): 26S protease regulatory subunit 10B [K03064]
  Mfn2 (109683965): mitofusin-2 [K06030; EC 3.6.5.-]
  Tnfrsf1b (109683967): tumor necrosis factor receptor superfamily member 1B [K05141]
  Ndufa3 (109684007): NADH dehydrogenase [ubiquinone] 1 alpha subcomplex subunit 3 [K03947]
  Atp5mc2 (109684083): ATP synthase F(0) complex subunit C2, mitochondrial [K02128]
  Nox1 (109684181): NADPH oxidase 1 isoform X1 [K08008]
  Plcb1 (109684223): 1-phosphatidylinositol 4,5-bisphosphate phosphodiesterase beta-1 [K05858; EC 3.1.4.11]
  109684225: ubiquinol-cytochrome c reductase subunit 10 [K00420]
  Septin5 (109684352): septin-5 isoform X1 [K04557]
  109684369: tubulin alpha [K07374]
  Ube2l3 (109684378): ubiquitin-conjugating enzyme E2 L3 [K04552; EC 2.3.2.23]
  Mapk1 (109684381): mitogen-activated protein kinase 1 isoform X1 [K04371; EC 2.7.11.24]
  Wnt2 (109684416): protein Wnt-2 [K00182]
  Trpc3 (109684633): LOW QUALITY PROTEIN: short transient receptor potential channel 3-like [K04966]
  Lrp6 (109684698): LOW QUALITY PROTEIN: low-density lipoprotein receptor-related protein 6 [K03068]
  Psmb6 (109684735): proteasome subunit beta type-6 [K02738; EC 3.4.25.1]
  Wnt3 (109684805): proto-oncogene Wnt-3 [K00312]
  Mapt (109684813): LOW QUALITY PROTEIN: microtubule-associated protein tau [K04380]
  Dnah10 (109684876): LOW QUALITY PROTEIN: dynein heavy chain 10, axonemal [K10408]
  Psmd11 (109684901): 26S proteasome non-ATPase regulatory subunit 11 [K03036]
  Slc25a4 (109684937): ADP/ATP translocase 1 [K05863]
  Rab1a (109685030): ras-related protein Rab-1A [K07874]
  Ptgs2 (109685138): prostaglandin G/H synthase 2 [K11987; EC 1.14.99.1]
  Hip1 (109685152): huntingtin-interacting protein 1 [K04559]
  Vcp (109685307): transitional endoplasmic reticulum ATPase isoform X1 [K13525]
  Gsk3b (109685333): glycogen synthase kinase-3 beta [K03083; EC 2.7.11.26]
  Wnt16 (109685536): protein Wnt-16 [K01558]
  Psmb5 (109685658): proteasome subunit beta type-5 [K02737; EC 3.4.25.1]
  Uqcrc1 (109685725): ubiquinol-cytochrome c reductase core subunit 1 [K00414]
  Atp5po (109685750): ATP synthase subunit O, mitochondrial isoform X1 [K02137]
  Map1lc3a (109685898): microtubule-associated proteins 1A/1B light chain 3A [K10435]
  Camk2d (109685908): calcium\/calmodulin-dependent protein kinase type II subunit delta isoform X1 [K04515; EC 2.7.11.17]
  Camk2b (109685909): calcium\/calmodulin-dependent protein kinase type II subunit beta isoform X1 [K04515; EC 2.7.11.17]
  Ndufb8 (109685921): NADH dehydrogenase [ubiquinone] 1 beta subcomplex subunit 8, mitochondrial [K03964]
  Psma5 (109685939): proteasome subunit alpha type-5 [K02729; EC 3.4.25.1]
  Coxfa4l2 (109686065): NADH dehydrogenase [ubiquinone] 1 alpha subcomplex subunit 4-like 2 [K03948]
  Atp5f1b (109686114): ATP synthase subunit beta, mitochondrial [K02133; EC 7.1.2.2]
  Kif5a (109686156): kinesin heavy chain isoform X1 [K10396; EC 5.6.1.3]
  Ube2g1 (109686259): ubiquitin-conjugating enzyme E2 G1 [K10575; EC 2.3.2.23]
  Uqcrc2 (109686287): ubiquinol-cytochrome c reductase core subunit 2 [K00415]
  Dctn2 (109686351): dynactin subunit 2 isoform X1 [K10424]
  Ddit3 (109686362): DNA damage-inducible transcript 3 protein [K04452]
  Nos1 (109686387): LOW QUALITY PROTEIN: nitric oxide synthase, brain [K13240; EC 1.14.13.39]
  Psmd9 (109686402): 26S proteasome non-ATPase regulatory subunit 9 [K06693]
  Spg11 (109686435): LOW QUALITY PROTEIN: spatacsin [K19026]
  Fzd2 (109686522): frizzled-2 [K02235]
  Sncaip (109686552): synphilin-1 isoform X1 [K04558]
  Ndufb7 (109686637): NADH dehydrogenase [ubiquinone] 1 beta subcomplex subunit 7 [K03963]
  Ndufb4 (109686654): NADH dehydrogenase [ubiquinone] 1 beta subcomplex subunit 4 [K03960]
  109686655: NADH dehydrogenase (ubiquinone) 1 beta subcomplex subunit 4 [K03960]
  Daxx (109686666): death domain-associated protein 6 isoform X1 [K02308]
  Itpr3 (109686691): LOW QUALITY PROTEIN: inositol 1,4,5-trisphosphate receptor type 3 [K04960]
  Bak1 (109686692): bcl-2 homologous antagonist/killer [K14021]
  Mapk9 (109686728): mitogen-activated protein kinase 9 isoform X1 [K04440; EC 2.7.11.24]
  Sqstm1 (109686732): sequestosome-1 isoform X1 [K14381]
  Mapk8 (109686738): mitogen-activated protein kinase 8 isoform X1 [K04440; EC 2.7.11.24]
  Cox7b (109686755): cytochrome c oxidase subunit 7b [K02271]
  Psmc2 (109686860): 26S proteasome regulatory subunit T1 [K03061]
  Csnk2a2 (109687013): casein kinase II subunit alpha' [K03097; EC 2.7.11.1]
  Csnk2a1 (109687015): casein kinase II subunit alpha [K03097; EC 2.7.11.1]
  Itpr2 (109687056): LOW QUALITY PROTEIN: inositol 1,4,5-trisphosphate receptor type 2-like [K04959]
  Kras (109687060): GTPase KRas [K07827]
  Sptbn2 (109687065): LOW QUALITY PROTEIN: spectrin beta chain, non-erythrocytic 2 [K23932]
  Zfyve1 (109687107): zinc finger FYVE domain-containing protein 1 [K17603]
  Ccs (109687120): copper chaperone for superoxide dismutase [K04569]
  Klc2 (109687128): kinesin light chain 2 [K10407]
  Rela (109687142): transcription factor p65 isoform X1 [K04735]
  Capn1 (109687155): LOW QUALITY PROTEIN: calpain-1 catalytic subunit [K01367; EC 3.4.22.52]
  Atg2a (109687168): autophagy-related protein 2 homolog A isoform X1 [K17906]
  Atp5f1a (109687234): ATP synthase subunit alpha, mitochondrial [K02132]
  Becn1 (109687340): beclin-1 isoform X1 [K08334]
  Prkca (109687351): protein kinase C alpha type isoform X1 [K02677; EC 2.7.11.13]
  Grin1 (109687368): glutamate receptor ionotropic, NMDA 1 [K05208]
  Tubb4b (109687385): tubulin beta-4B chain [K07375]
  Htt (109687432): LOW QUALITY PROTEIN: huntingtin [K04533]
  Wipi1 (109687467): WD repeat domain phosphoinositide-interacting protein 1 [K17908]
  109687468: WD repeat domain phosphoinositide-interacting protein 1-like [K17908]
  Atp5pd (109687580): LOW QUALITY PROTEIN: ATP synthase subunit d, mitochondrial [K02138]
  109687643: NADH dehydrogenase (ubiquinone) 1 alpha subcomplex subunit 4 [K03948]
  Ulk2 (109687740): serine/threonine-protein kinase ULK2 isoform X1 [K08269; EC 2.7.11.1]
  Ppif (109687741): LOW QUALITY PROTEIN: peptidyl-prolyl cis-trans isomerase F, mitochondrial [K09565; EC 5.2.1.8]
  Map2k2 (109687808): dual specificity mitogen-activated protein kinase kinase 2 isoform X1 [K04369; EC 2.7.12.2]
  Map2k1 (109687824): dual specificity mitogen-activated protein kinase kinase 1 isoform X1 [K04368; EC 2.7.12.2]
  Prkn (109688031): LOW QUALITY PROTEIN: E3 ubiquitin-protein ligase parkin-like [K04556; EC 2.3.2.31]
  Ndufb9 (109688116): NADH dehydrogenase [ubiquinone] 1 beta subcomplex subunit 9 [K03965]
  Ppp3ca (109688186): LOW QUALITY PROTEIN: serine\/threonine-protein phosphatase 2B catalytic subunit alpha isoform-like [K04348; EC 3.1.3.16]
  Smcr8 (109688188): Smith-Magenis syndrome chromosomal region candidate gene 8 protein [K23611]
  Ndufa11 (109688206): NADH dehydrogenase [ubiquinone] 1 alpha subcomplex subunit 11 [K03956]
  Calml4 (109688234): calmodulin-like protein 4 [K02183]
  Mcu (109688244): calcium uniporter protein, mitochondrial isoform X1 [K20858]
